One subsystem of Aeromonas_bestiarum_S6_bc6_testmultiplegenomes (TheMEMOLab/SalmonMicrobialGenomeAtlas_SMGA), a genome-scale metabolic model of Aeromonas bestiarum: 7 reactions and 4 genes.

reaction | equation | compartment | EC | gene rule | PMID
4-amino-2-methyl-5-phosphomethylpyrimidine synthetase | 5-amino-1-(5-phospho-D-ribosyl)imidazole + H2O + NAD+ => 4-Amino-2-methyl-5-phosphomethylpyrimidine + 2 Formate + 3 H+ + NADH | cytosol | - | Aeromonas_bestiarum_S6_bc6__testmultiplegenomes.RAST.CDS.4009 | -
phosphomethylpyrimidine kinase | 4-Amino-2-methyl-5-phosphomethylpyrimidine + ATP => 2-Methyl-4-amino-5-hydroxymethylpyrimidine diphosphate + ADP | cytosol | 2.7.4.7 | Aeromonas_bestiarum_S6_bc6__testmultiplegenomes.RAST.CDS.4010 | -
thiamine-phosphate diphosphorylase | 2-Methyl-4-amino-5-hydroxymethylpyrimidine diphosphate + 4-Methyl-5-(2-phosphoethyl)-thiazole + H+ => Diphosphate + Thiamin monophosphate | cytosol | 2.5.1.3 | Aeromonas_bestiarum_S6_bc6__testmultiplegenomes.RAST.CDS.4010 | -
thiamine-phosphate kinase | ATP + Thiamin monophosphate => ADP + Thiamine diphosphate | cytosol | 2.7.4.16 | Aeromonas_bestiarum_S6_bc6__testmultiplegenomes.RAST.CDS.4641 | -
4-amino-2-methyl-5-phosphomethylpyrimidine synthetase | 5-amino-1-(5-phospho-D-ribosyl)imidazole + S-Adenosyl-L-methionine => 4-Amino-2-methyl-5-phosphomethylpyrimidine + carbon monoxide + 5-Deoxyadenosine + Formate + 2 H+ + L-methionine | cytosol | - | Aeromonas_bestiarum_S6_bc6__testmultiplegenomes.RAST.CDS.4009 | -
hydroxymethylpyrimidine kinase (ATP) | 4-Amino-5-hydroxymethyl-2-methylpyrimidine + ATP => 4-Amino-2-methyl-5-phosphomethylpyrimidine + ADP + H+ | cytosol | 2.7.1.49 | Aeromonas_bestiarum_S6_bc6__testmultiplegenomes.RAST.CDS.4010 | -
thiamine kinase | ATP + Thiamin => ADP + H+ + Thiamin monophosphate | cytosol | 2.7.1.89 | Aeromonas_bestiarum_S6_bc6__testmultiplegenomes.RAST.CDS.1630 | -

Subsystem: Thiamine metabolism